MapMan bin: Chromatin organisation > post-translational histone modification > histone lysine methylation > class-I histone methyltransferase activities > PRC2 histone methylation complex > VRN/FIS/EMF core subcomplexes
Species: Cenchrus purpureus
Database: MapMan bin assignment (PLAZA 5.0)
Identifier: 12.3.3.2.1.1
Parent bin: Chromatin organisation > post-translational histone modification > histone lysine methylation > class-I histone methyltransferase activities > PRC2 histone methylation complex
Child terms with annotated genes: Chromatin organisation > post-translational histone modification > histone lysine methylation > class-I histone methyltransferase activities > PRC2 histone methylation complex > VRN/FIS/EMF core subcomplexes > component MSI1 (2); Chromatin organisation > post-translational histone modification > histone lysine methylation > class-I histone methyltransferase activities > PRC2 histone methylation complex > VRN/FIS/EMF core subcomplexes > component FIE (7); Chromatin organisation > post-translational histone modification > histone lysine methylation > class-I histone methyltransferase activities > PRC2 histone methylation complex > VRN/FIS/EMF core subcomplexes > component EMF2/VRN2/FIS2 (4); Chromatin organisation > post-translational histone modification > histone lysine methylation > class-I histone methyltransferase activities > PRC2 histone methylation complex > VRN/FIS/EMF core subcomplexes > catalytic component CLF/SWN/MEA (6)

Chromatin organisation > post-translational histone modification > histone lysine methylation > class-I histone methyltransferase activities > PRC2 histone methylation complex > VRN/FIS/EMF core subcomplexes > component MSI1 (2):
GWHGAORA051653 GWHGAORA018946

Chromatin organisation > post-translational histone modification > histone lysine methylation > class-I histone methyltransferase activities > PRC2 histone methylation complex > VRN/FIS/EMF core subcomplexes > component FIE (7):
GWHGAORA012617, GWHGAORA012644, GWHGAORA013242, GWHGAORA013276, GWHGAORA013324, GWHGAORA035722, GWHGAORA035728

Chromatin organisation > post-translational histone modification > histone lysine methylation > class-I histone methyltransferase activities > PRC2 histone methylation complex > VRN/FIS/EMF core subcomplexes > component EMF2/VRN2/FIS2 (4):
GWHGAORA029803, GWHGAORA008544, GWHGAORA050900, GWHGAORA019655

Chromatin organisation > post-translational histone modification > histone lysine methylation > class-I histone methyltransferase activities > PRC2 histone methylation complex > VRN/FIS/EMF core subcomplexes > catalytic component CLF/SWN/MEA (6):
- GWHGAORA017218
- GWHGAORA027303
- GWHGAORA053479
- GWHGAORA053490
- GWHGAORA055723
- GWHGAORA055768
